Organism: Ananas comosus
Source: MapMan bin assignment (PLAZA 5.0)

Genes assigned to this bin (2):
- Aco006767
- Aco014605

MapMan bin: RNA processing > pre-mRNA splicing > U2-type-intron-specific major spliceosome > U1 small nuclear ribonucleoprotein particle (snRNP) > accessory protein activities > pre-mRNA-processing protein (PRP39)
Identifier: 16.2.1.1.5.3
Parent bin: RNA processing > pre-mRNA splicing > U2-type-intron-specific major spliceosome > U1 small nuclear ribonucleoprotein particle (snRNP) > accessory protein activities
